RNA processing > RNA modification > tRNA methylation > TRM9-TRM112 tRNA uridine-methyltransferase complex > component TRM112
Hordeum vulgare, MapMan bin assignment (PLAZA 5.0)

Identifier: 16.5.7.4.2
Parent bin: RNA processing > RNA modification > tRNA methylation > TRM9-TRM112 tRNA uridine-methyltransferase complex

Genes assigned to this bin (1):
- Horvu_MOREX_2H01G199400
